Fatty acid degradation - Anoxybacillus dikiliensis
KEGG pathway anox00071
Organism: Anoxybacillus dikiliensis (Prokaryotes > Bacteria > Bacilli > Anoxybacillus)
Genes are placed on KEGG's reference pathway by orthology. The organism may not use every step.
Only part of this genome's gene assignments is listed here.
Class: Metabolism > Lipid metabolism

[Reactions]
* Primary alcohol <=> Aldehyde. Primary alcohol + NAD+ <=> Aldehyde + NADH + H+ (R00623, EC 1.1.1.1). Catalysed by acetaldehyde dehydrogenase / alcohol dehydrogenase: adhE (ACPF7I_14320).
